XMP biosynthesis via de novo pathway in Actibacterium naphthalenivorans

Class: Purine metabolism. Proteins placed by automatic annotation (unreviewed entries).

Sub-pathway: XMP from IMP
Step 1 of 1: IMP dehydrogenase (EC 1.1.1.205). Genes: guaB (GGR17_002087, A0A840CFK7)
  IMP + NAD(+) + H2O = XMP + NADH + H(+) [RHEA:11708]
